# Lysosome - Actinomyces respiraculi
KEGG pathway arep04142
Organism: Actinomyces respiraculi (Prokaryotes > Bacteria > Actinomycetota > Actinomyces)
The steps and any description are KEGG's general ones. This genome's genes are matched to them by orthology.
Class: Cellular Processes > Transport and catabolism

[Genes]
  ID810_08620: exo-alpha-sialidase [K01186; EC 3.2.1.18]
  ID810_08925: exo-alpha-sialidase [K01186; EC 3.2.1.18]
  ID810_12055: beta-glycosidase [K01201; EC 3.2.1.45]
  ID810_07855: alpha-L-fucosidase [K01206; EC 3.2.1.51]
  ID810_07505: family 20 glycosylhydrolase [K12373; EC 3.2.1.52]
  ID810_09485: beta-N-acetylhexosaminidase [K12373; EC 3.2.1.52]
  ID810_11945: family 20 glycosylhydrolase [K12373; EC 3.2.1.52]
